EMBL GEMs Kosmotoga pacifica SLHLJ1: Purine and Pyrimidine Biosynthesis
Organism: Kosmotoga pacifica SLHLJ1
10 reactions and 8 genes.
The model file names no subsystems; reactions are grouped by the subsystem or pathway that their identifiers have in BiGG, VMH, KEGG or MetaCyc, so a group may be only a fragment of its pathway.

1. Adenylosuccinate synthase (ADSS), EC 6.3.4.4
   L-Aspartate + GTP + IMP -> N6-(1,2-Dicarboxyethyl)-AMP + GDP + 2 H+ + Phosphate  (cytosol)
   Genes: WP_047754934.1

2. Adenylsuccinate lyase (ADSL1r), EC 4.3.2.2
   N6-(1,2-Dicarboxyethyl)-AMP <-> AMP + Fumarate  (cytosol)
   Genes: WP_047754933.1

3. Adenylosuccinate lyase (ADSL2r), EC 4.3.2.2
   (S)-2-[5-Amino-1-(5-phospho-D-ribosyl)imidazole-4-carboxamido]succinate <-> 5-Amino-1-(5-Phospho-D-ribosyl)imidazole-4-carboxamide + Fumarate  (cytosol)
   Genes: WP_047754933.1

4. Phosphoribosylaminoimidazolecarboxamide formyltransferase (AICART), EC 2.1.2.3
   10-Formyltetrahydrofolate + 5-Amino-1-(5-Phospho-D-ribosyl)imidazole-4-carboxamide <-> 5-Formamido-1-(5-phospho-D-ribosyl)imidazole-4-carboxamide + 5,6,7,8-Tetrahydrofolate  (cytosol)
   Genes: WP_053001296.1

5. IMP cyclohydrolase (IMPC), EC 3.5.4.10
   H2O + IMP <-> 5-Formamido-1-(5-phospho-D-ribosyl)imidazole-4-carboxamide  (cytosol)
   Genes: WP_053001296.1

6. Aminoimidazole riboside kinase (AIRSK)
   ATP + Aminoimidazole-riboside -> ADP + 5-amino-1-(5-phospho-D-ribosyl)imidazole + H+  (cytosol)

7. CTP synthase (glutamine) (CTPS2), EC 6.3.4.2
   ATP + L-Glutamine + H2O + UTP -> ADP + CTP + L-Glutamate + 2 H+ + Phosphate  (cytosol)
   Genes: WP_047755203.1

8. IMP dehydrogenase (IMPD), EC 1.1.1.205
   H2O + IMP + NAD+ -> H+ + NADH + Xanthosine 5'-phosphate  (cytosol)
   Genes: WP_047753885.1 or WP_047755095.1

9. GMP synthase (GMPS2), EC 6.3.5.2
   ATP + L-Glutamine + H2O + Xanthosine 5'-phosphate -> AMP + L-Glutamate + GMP + 2 H+ + Diphosphate  (cytosol)
   Genes: WP_047754199.1 or WP_082128431.1

10. Phosphoribosylaminoimidazolesuccinocarboxamide synthase (PRASCSi), EC 6.3.2.6
   5-amino-1-(5-phospho-D-ribosyl)imidazole-4-carboxylate + L-Aspartate + ATP -> (S)-2-[5-Amino-1-(5-phospho-D-ribosyl)imidazole-4-carboxamido]succinate + ADP + H+ + Phosphate  (cytosol)